MapMan bin: Coenzyme metabolism > prenylquinone biosynthesis > solanesyl diphosphate synthase activities > trans-long-chain prenyl diphosphate synthase (PPPS)
Species: Miscanthus sinensis
Database: MapMan bin assignment (PLAZA 5.0)
Identifier: 7.8.2.2
Parent bin: Coenzyme metabolism > prenylquinone biosynthesis > solanesyl diphosphate synthase activities

Genes assigned to this bin (4):
Misin07G133700 MisinT165400 Misin13G060200 Misin18G230100
